A KEGG organism pathway
Organism: Mangrovibacillus cuniculi (Prokaryotes > Bacteria > Bacilli > Mangrovibacillus)
Genes are placed on KEGG's reference pathway by orthology. The organism may not use every step.

## Reaction sequence 1
1. UMP <=> UDP. ATP + UMP <=> ADP + UDP (R00158, EC 2.7.4.22). Catalysed by uridylate kinase: G8O30_05035.
2. UDP <=> UTP. ATP + UDP <=> ADP + UTP (R00156, EC 2.7.4.6). Catalysed by nucleoside-diphosphate kinase: ndk (G8O30_06855).
3. UTP => CTP. ATP + UTP + Ammonia <=> ADP + Orthophosphate + CTP (R00571, EC 6.3.4.2). Catalysed by CTP synthase: G8O30_12625. Alternatively: ATP + UTP + L-Glutamine + H2O <=> ADP + Orthophosphate + CTP + L-Glutamate (R00573, EC 6.3.4.2). Catalysed by CTP synthase: G8O30_12625.
4. CTP <=> CDP. ATP + CDP <=> ADP + CTP (R00570, EC 2.7.4.6). Catalysed by nucleoside-diphosphate kinase: ndk.

## Reaction sequence 2
1. ADP => dADP. dADP + Thioredoxin disulfide + H2O <=> Thioredoxin + ADP (R02017, EC 1.17.4.1). Catalysed by ribonucleoside-diphosphate reductase alpha chain: G8O30_07665, G8O30_11990; ribonucleoside-diphosphate reductase beta chain: G8O30_11995.
2. dADP => dATP. ATP + dADP <=> ADP + dATP (R01137, EC 2.7.4.6). Catalysed by nucleoside-diphosphate kinase: ndk.
3. New starting compound: GDP => dGDP. dGDP + Thioredoxin disulfide + H2O <=> GDP + Thioredoxin (R02019, EC 1.17.4.1). Catalysed by ribonucleoside-diphosphate reductase alpha chain: G8O30_07665, G8O30_11990; ribonucleoside-diphosphate reductase beta chain: G8O30_11995.
4. dGDP => dGTP. ATP + dGDP <=> ADP + dGTP (R01857, EC 2.7.4.6). Catalysed by nucleoside-diphosphate kinase: ndk.
5. New starting compound: CDP => dCDP. dCDP + Thioredoxin disulfide + H2O <=> Thioredoxin + CDP (R02024, EC 1.17.4.1). Catalysed by ribonucleoside-diphosphate reductase alpha chain: G8O30_07665, G8O30_11990; ribonucleoside-diphosphate reductase beta chain: G8O30_11995.
6. dCDP <=> dCTP. ATP + dCDP <=> ADP + dCTP (R02326, EC 2.7.4.6). Catalysed by nucleoside-diphosphate kinase: ndk.
7. New starting compound: UDP => dUDP. dUDP + Thioredoxin disulfide + H2O <=> Thioredoxin + UDP (R02018, EC 1.17.4.1). Catalysed by ribonucleoside-diphosphate reductase alpha chain: G8O30_07665, G8O30_11990; ribonucleoside-diphosphate reductase beta chain: G8O30_11995.
8. dUDP <=> dUTP. ATP + dUDP <=> ADP + dUTP (R02331, EC 2.7.4.6). Catalysed by nucleoside-diphosphate kinase: ndk.

## Reaction sequence 3
1. L-Glutamine => Carbamoyl phosphate. 2 ATP + L-Glutamine + HCO3- + H2O <=> 2 ADP + Orthophosphate + L-Glutamate + Carbamoyl phosphate (R00575, EC 6.3.5.5). Catalysed by carbamoyl-phosphate synthase large subunit: carB (G8O30_04555), G8O30_12160; carbamoyl-phosphate synthase small subunit: carA (G8O30_04550).
2. Carbamoyl phosphate => N-Carbamoyl-L-aspartate. Carbamoyl phosphate + L-Aspartate <=> Orthophosphate + N-Carbamoyl-L-aspartate (R01397, EC 2.1.3.2). Catalysed by aspartate carbamoyltransferase catalytic subunit: G8O30_04540.
3. N-Carbamoyl-L-aspartate <=> (S)-Dihydroorotate. (S)-Dihydroorotate + H2O <=> N-Carbamoyl-L-aspartate (R01993, EC 3.5.2.3). Catalysed by dihydroorotase: G8O30_04545.
4. (S)-Dihydroorotate <=> Orotate. (S)-Dihydroorotate + NAD+ <=> Orotate + H+ + NADH (R01869, EC 1.3.1.14). Catalysed by dihydroorotate dehydrogenase electron transfer subunit: G8O30_04560; dihydroorotate dehydrogenase (NAD+) catalytic subunit: G8O30_04565.
5. Orotate + 5-Phospho-alpha-D-ribose 1-diphosphate <=> Orotidine 5'-phosphate. Orotidine 5'-phosphate + Diphosphate <=> Orotate + 5-Phospho-alpha-D-ribose 1-diphosphate (R01870, EC 2.4.2.10). Catalysed by orotate phosphoribosyltransferase: pyrE (G8O30_04575).
6. Orotidine 5'-phosphate => UMP. Orotidine 5'-phosphate <=> UMP + CO2 (R00965, EC 4.1.1.23). Catalysed by orotidine-5'-phosphate decarboxylase: pyrF (G8O30_04570).

## Reaction sequence 4 (genes listed for only part of it)
1. UDP => dUDP. Reaction R02018 (G8O30_07665, G8O30_11990, G8O30_11995), as in step 7 of reaction sequence 2.
2. dUDP <=> dUTP. Reaction R02331 (ndk), as in step 8 of reaction sequence 2.
3. dUTP => dUMP. Reaction R02100. No gene is listed for this step.
4. dUMP => dTMP. dUMP + 5,10-Methylenetetrahydrofolate <=> Dihydrofolate + dTMP (R02101, EC 2.1.1.45). Catalysed by thymidylate synthase: G8O30_06435.
5. dTMP => dTDP. ATP + dTMP <=> ADP + dTDP (R02094, EC 2.7.4.9). Catalysed by dTMP kinase: G8O30_13845.
6. dTDP <=> dTTP. ATP + dTDP <=> ADP + dTTP (R02093, EC 2.7.4.6). Catalysed by nucleoside-diphosphate kinase: ndk.

## Further reactions
* Uracil => UMP. UMP + Diphosphate <=> Uracil + 5-Phospho-alpha-D-ribose 1-diphosphate (R00966, EC 2.4.2.9). Catalysed by uracil phosphoribosyltransferase: upp (G8O30_12470); pyrimidine operon attenuation protein / uracil phosphoribosyltransferase: pyrR (G8O30_04530).
* Uridine => UMP. ATP + Uridine <=> ADP + UMP (R00964, EC 2.7.1.48). Catalysed by uridine kinase: udk (G8O30_08425).
* Uridine => UMP. UTP + Uridine <=> UDP + UMP (R00967). Catalysed by uridine kinase: udk.
* Uridine => UMP. GTP + Uridine <=> GDP + UMP (R00968, EC 2.7.1.48). Catalysed by uridine kinase: udk.
* Uridine => UMP. ITP + Uridine <=> IDP + UMP (R00970). Catalysed by uridine kinase: udk.
* Uridine <=> Uracil. Uridine + Orthophosphate <=> Uracil + alpha-D-Ribose 1-phosphate (R01876, EC 2.4.2.2). Catalysed by pyrimidine-nucleoside phosphorylase: G8O30_07180.
* Uridine => UMP. dGTP + Uridine <=> dGDP + UMP (R01880). Catalysed by uridine kinase: udk.
* Uridine => UMP. dTTP + Uridine <=> dTDP + UMP (R02097). Catalysed by uridine kinase: udk.
* Uridine => UMP. dCTP + Uridine <=> dCDP + UMP (R02327). Catalysed by uridine kinase: udk.
* Uridine => UMP. dUTP + Uridine <=> dUDP + UMP (R02332). Catalysed by uridine kinase: udk.
* dUMP => dUDP. ATP + dUMP <=> ADP + dUDP (R02098, EC 2.7.4.9). Catalysed by dTMP kinase: G8O30_13845.
* Deoxyuridine => dUMP. ATP + Deoxyuridine <=> ADP + dUMP (R02099, EC 2.7.1.21). Catalysed by thymidine kinase: G8O30_12540.
* Deoxyuridine <=> Uracil. Deoxyuridine + Orthophosphate <=> Uracil + 2-Deoxy-D-ribose 1-phosphate (R02484, EC 2.4.2.2). Catalysed by pyrimidine-nucleoside phosphorylase: G8O30_07180.
* Thymidine => dTMP. ATP + Thymidine <=> ADP + dTMP (R01567, EC 2.7.1.21). Catalysed by thymidine kinase: G8O30_12540.
* Thymidine <=> Thymine + 2-Deoxy-D-ribose 1-phosphate. Thymidine + Orthophosphate <=> Thymine + 2-Deoxy-D-ribose 1-phosphate (R01570, EC 2.4.2.2). Catalysed by pyrimidine-nucleoside phosphorylase: G8O30_07180.
* dTTP => dTMP. dTTP + H2O <=> dTMP + Diphosphate (R11323, EC 3.6.1.-). Catalysed by nucleoside triphosphate pyrophosphatase: G8O30_08775.
* UTP => UMP. UTP + H2O <=> UMP + Diphosphate (R00662, EC 3.6.1.-). Catalysed by nucleoside triphosphate pyrophosphatase: G8O30_08775.
* CTP => CMP. CTP + H2O <=> CMP + Diphosphate (R00515, EC 3.6.1.-). Catalysed by nucleoside triphosphate pyrophosphatase: G8O30_08775.
* Cytosine <=> Cytidine. Cytidine + Orthophosphate <=> Cytosine + alpha-D-Ribose 1-phosphate (R02296, EC 2.4.2.2). Catalysed by pyrimidine-nucleoside phosphorylase: G8O30_07180.
* Cytidine => CMP. ATP + Cytidine <=> ADP + CMP (R00513, EC 2.7.1.48). Catalysed by uridine kinase: udk.
* Cytidine => CMP. UTP + Cytidine <=> UDP + CMP (R00516). Catalysed by uridine kinase: udk.
* CMP <=> CDP. ATP + CMP <=> ADP + CDP (R00512, EC 2.7.4.25). Catalysed by CMP/dCMP kinase: G8O30_06940.
* dCMP => dUMP. dCMP + H2O <=> dUMP + Ammonia (R01663, EC 3.5.4.12). Catalysed by dCMP deaminase: G8O30_08235.
* Deoxycytidine => dCMP. ATP + Deoxycytidine <=> ADP + dCMP (R01666, EC 2.7.1.74). Catalysed by deoxyadenosine/deoxycytidine kinase: G8O30_13770.
* dCMP <=> dCDP. ATP + dCMP <=> ADP + dCDP (R01665, EC 2.7.4.25). Catalysed by CMP/dCMP kinase: G8O30_06940.
* 2'-Deoxy-5-hydroxymethylcytidine-5'-diphosphate => 2'-Deoxy-5-hydroxymethylcytidine-5'-triphosphate. 2'-Deoxy-5-hydroxymethylcytidine-5'-diphosphate + ATP <=> 2'-Deoxy-5-hydroxymethylcytidine-5'-triphosphate + ADP (R00139, EC 2.7.4.6). Catalysed by nucleoside-diphosphate kinase: ndk.
* Deoxycytidine => Deoxyuridine. Deoxycytidine + H2O <=> Deoxyuridine + Ammonia (R02485, EC 3.5.4.5). Catalysed by cytidine deaminase: G8O30_08075.
* Cytidine => CMP. GTP + Cytidine <=> GDP + CMP (R00517, EC 2.7.1.48). Catalysed by uridine kinase: udk.
* Cytidine => CMP. dATP + Cytidine <=> dADP + CMP (R01548). Catalysed by uridine kinase: udk.
* Cytidine => Uridine. Cytidine + H2O <=> Uridine + Ammonia (R01878, EC 3.5.4.5). Catalysed by cytidine deaminase: G8O30_08075.
* Cytidine => CMP. dGTP + Cytidine <=> dGDP + CMP (R02091). Catalysed by uridine kinase: udk.
* Cytidine => CMP. dCTP + Cytidine <=> dCDP + CMP (R02371). Catalysed by uridine kinase: udk.
* Cytidine => CMP. dUTP + Cytidine <=> dUDP + CMP (R02372). Catalysed by uridine kinase: udk.
* 2',3'-Cyclic UMP => 3'-UMP. 2',3'-Cyclic UMP + H2O <=> 3'-UMP (R03538, EC 3.1.4.16). Catalysed by 2',3'-cyclic-nucleotide 2'-phosphodiesterase / 3'-nucleotidase: G8O30_03810; 2',3'-cyclic-nucleotide 2'-phosphodiesterase: G8O30_05260.
* 3'-UMP => Uridine. 3'-UMP + H2O <=> Uridine + Orthophosphate (R01877, EC 3.1.3.6). Catalysed by 2',3'-cyclic-nucleotide 2'-phosphodiesterase / 3'-nucleotidase: G8O30_03810.
* 2',3'-Cyclic CMP => 3'-CMP. 2',3'-Cyclic CMP + H2O <=> 3'-CMP (R03929, EC 3.1.4.16). Catalysed by 2',3'-cyclic-nucleotide 2'-phosphodiesterase / 3'-nucleotidase: G8O30_03810; 2',3'-cyclic-nucleotide 2'-phosphodiesterase: G8O30_05260.
* 3'-CMP => Cytidine. 3'-CMP + H2O <=> Cytidine + Orthophosphate (R02370, EC 3.1.3.6). Catalysed by 2',3'-cyclic-nucleotide 2'-phosphodiesterase / 3'-nucleotidase: G8O30_03810.

Name of this pathway: Pyrimidine metabolism - Mangrovibacillus cuniculi
KEGG pathway mcui00240
Class: Metabolism > Nucleotide metabolism

## Modules complete in this genome
* Pyrimidine ribonucleotide biosynthesis, UMP => UDP/UTP,CDP/CTP (M00052)
* Deoxyribonucleotide biosynthesis, ADP/GDP/CDP/UDP => dATP/dGTP/dCTP/dUTP (M00053)
